A KEGG organism pathway
Organism: Clinocottus analis (woolly sculpin) (Eukaryotes > Animals > Fishes > other Teleostei)
Derived from the reference map by orthology, which does not show that the pathway is active here.

[Reaction sequence 1]
1. Acetyl-CoA <=> Acetoacetyl-CoA. 2 Acetyl-CoA <=> CoA + Acetoacetyl-CoA (R00238, EC 2.3.1.9). Catalysed by acetyl-CoA C-acetyltransferase: acat2 (137785706), acat1 (137803105).
2. Acetoacetyl-CoA + Acetyl-CoA => (S)-3-Hydroxy-3-methylglutaryl-CoA. (S)-3-Hydroxy-3-methylglutaryl-CoA + CoA <=> Acetyl-CoA + H2O + Acetoacetyl-CoA (R01978, EC 2.3.3.10). Catalysed by hydroxymethylglutaryl-CoA synthase: hmgcs1 (137784124).
3. (S)-3-Hydroxy-3-methylglutaryl-CoA => (R)-Mevalonate. (R)-Mevalonate + CoA + 2 NADP+ <=> (S)-3-Hydroxy-3-methylglutaryl-CoA + 2 NADPH + 2 H+ (R02082, EC 1.1.1.34). Catalysed by hydroxymethylglutaryl-CoA reductase (NADPH): 137783938, 137799444.
4. (R)-Mevalonate => (R)-5-Phosphomevalonate. ATP + (R)-Mevalonate <=> ADP + (R)-5-Phosphomevalonate (R02245, EC 2.7.1.36). Catalysed by mevalonate kinase: mvk (137779122).
5. (R)-5-Phosphomevalonate => (R)-5-Diphosphomevalonate. ATP + (R)-5-Phosphomevalonate <=> ADP + (R)-5-Diphosphomevalonate (R03245, EC 2.7.4.2). Catalysed by phosphomevalonate kinase: pmvk (137780923).
6. (R)-5-Diphosphomevalonate => Isopentenyl diphosphate. ATP + (R)-5-Diphosphomevalonate <=> ADP + Orthophosphate + Isopentenyl diphosphate + CO2 (R01121, EC 4.1.1.33). Catalysed by diphosphomevalonate decarboxylase: mvda (137783697).
7. Isopentenyl diphosphate <=> Dimethylallyl diphosphate (R01123, EC 5.3.3.2). Catalysed by isopentenyl-diphosphate Delta-isomerase: idi1 (137788592).

[Reaction sequence 2]
1. Dimethylallyl diphosphate + Isopentenyl diphosphate => Geranyl diphosphate. Dimethylallyl diphosphate + Isopentenyl diphosphate <=> Diphosphate + Geranyl diphosphate (R01658, EC 2.5.1.1). Catalysed by farnesyl diphosphate synthase: fdps (137781379); geranylgeranyl diphosphate synthase, type III: ggps1 (137779880).
2. Geranyl diphosphate + Isopentenyl diphosphate => trans,trans-Farnesyl diphosphate. Geranyl diphosphate + Isopentenyl diphosphate <=> Diphosphate + trans,trans-Farnesyl diphosphate (R02003, EC 2.5.1.10). Catalysed by farnesyl diphosphate synthase: fdps; geranylgeranyl diphosphate synthase, type III: ggps1.
3. trans,trans-Farnesyl diphosphate + Isopentenyl diphosphate => Geranylgeranyl diphosphate. trans,trans-Farnesyl diphosphate + Isopentenyl diphosphate <=> Diphosphate + Geranylgeranyl diphosphate (R02061, EC 2.5.1.29). Catalysed by geranylgeranyl diphosphate synthase, type III: ggps1.

[Further reactions]
trans,trans-Farnesyl diphosphate => ditrans,polycis-Polyprenyl diphosphate. trans,trans-Farnesyl diphosphate + n Isopentenyl diphosphate <=> ditrans,polycis-Polyprenyl diphosphate + n Diphosphate (R05556, EC 2.5.1.87). Catalysed by ditrans,polycis-polyprenyl diphosphate synthase: dhdds (137781338); dehydrodolichyl diphosphate syntase complex subunit NUS1: nus1 (137785682).
trans,trans-Farnesyl diphosphate => all-trans-Decaprenyl diphosphate. trans,trans-Farnesyl diphosphate + 7 Isopentenyl diphosphate <=> all-trans-Decaprenyl diphosphate + 7 Diphosphate (R09249, EC 2.5.1.91). Catalysed by decaprenyl-diphosphate synthase subunit 1: pdss1 (137789026); decaprenyl-diphosphate synthase subunit 2: pdss2 (137787866).
trans,trans-Farnesyl diphosphate => S-Farnesyl protein. trans,trans-Farnesyl diphosphate + Protein-cysteine <=> S-Farnesyl protein + Diphosphate (R09844, EC 2.5.1.58). Catalysed by protein farnesyltransferase subunit beta: fntb (137786014); protein farnesyltransferase/geranylgeranyltransferase type-1 subunit alpha: fnta (137792530).
S-Farnesyl protein => Protein C-terminal S-farnesyl-L-cysteine. S-Farnesyl protein + H2O <=> Protein C-terminal S-farnesyl-L-cysteine + Peptide (R09845, EC 3.4.24.84). Catalysed by STE24 endopeptidase: zmpste24 (137788208); intramembrane prenyl-peptidase: rce1a (137792456), 137802973.
Protein C-terminal S-farnesyl-L-cysteine => Protein C-terminal S-farnesyl-L-cysteine methyl ester. S-Adenosyl-L-methionine + Protein C-terminal S-farnesyl-L-cysteine <=> S-Adenosyl-L-homocysteine + Protein C-terminal S-farnesyl-L-cysteine methyl ester (R04496, EC 2.1.1.100). Catalysed by protein-S-isoprenylcysteine O-methyltransferase: icmt (137800103).
Farnesylcysteine => 2-trans,6-trans-Farnesal. Farnesylcysteine + Oxygen + H2O <=> 2-trans,6-trans-Farnesal + L-Cysteine + Hydrogen peroxide (R09562, EC 1.8.3.5, 1.8.3.6). Catalysed by prenylcysteine oxidase / farnesylcysteine lyase: pcyox1 (137783620), 137802597.

[Compounds on the reference map, across all species]
Pyruvate; Acetyl-CoA; D-Glyceraldehyde 3-phosphate; Isopentenyl diphosphate; Dimethylallyl diphosphate; Acetoacetyl-CoA; Geranyl diphosphate; Geranylgeranyl diphosphate; (S)-3-Hydroxy-3-methylglutaryl-CoA; (R)-Mevalonate; trans,trans-Farnesyl diphosphate; (R)-5-Phosphomevalonate; (2E,6E)-Farnesol; (R)-5-Diphosphomevalonate; all-trans-Hexaprenyl diphosphate; cis-1,4-Polyisoprene; 2-trans,6-trans-Farnesal; all-trans-Nonaprenyl diphosphate; all-trans-Octaprenyl diphosphate; all-trans-Heptaprenyl diphosphate; all-trans-Pentaprenyl diphosphate; Protein C-terminal S-farnesyl-L-cysteine; di-trans,poly-cis-Undecaprenyl diphosphate; Protein C-terminal S-farnesyl-L-cysteine methyl ester; Phytyl diphosphate; ditrans,polycis-Polyprenyl diphosphate; Polyprenol; 2-C-Methyl-D-erythritol 4-phosphate; 4-(Cytidine 5'-diphospho)-2-C-methyl-D-erythritol; 2-Phospho-4-(cytidine 5'-diphospho)-2-C-methyl-D-erythritol; 1-Deoxy-D-xylulose 5-phosphate; 2-C-Methyl-D-erythritol 2,4-cyclodiphosphate; 1-Hydroxy-2-methyl-2-butenyl 4-diphosphate; Isoprene; 2-cis,6-trans-Farnesyl diphosphate; all-trans-Decaprenyl diphosphate; trans,octacis-Decaprenyl diphosphate; Farnesylcysteine; 2-cis,6-cis-Farnesyl diphosphate; tritrans,heptacis-Undecaprenyl diphosphate; trans,polycis-Polyprenyl diphosphate; S-Farnesyl protein; trans,trans-Farnesyl phosphate; Isopentenyl phosphate; (R)-Mevalonate 3-phosphate; (R)-Mevalonate 3,5-bisphosphate; trans-Anhydromevalonate 5-phosphate

The pathway described above: Terpenoid backbone biosynthesis - Clinocottus analis (woolly sculpin)
KEGG pathway cana00900
Class: Metabolism > Metabolism of terpenoids and polyketides

Terpenoids, also known as isoprenoids, are a large class of natural products consisting of isoprene (C5) units. There are two biosynthetic pathways, the mevalonate pathway and the non-mevalonate pathway or the MEP/DOXP pathway, for the terpenoid building blocks: isopentenyl diphosphate (IPP) and dimethylallyl diphosphate (DMAPP). The action of prenyltransferases then generates higher-order building blocks: geranyl diphosphate (GPP), farsenyl diphosphate (FPP), and geranylgeranyl diphosphate (GGPP), which are the precursors of monoterpenoids (C10), sesquiterpenoids (C15), and diterpenoids (C20), respectively. Condensation of these building blocks gives rise to the precursors of sterols (C30) and carotenoids (C40). The MEP/DOXP pathway is absent in higher animals and fungi, but in green plants the MEP/DOXP and mevalonate pathways co-exist in separate cellular compartments. The MEP/DOXP pathway, operating in the plastids, is responsible for the formation of essential oil monoterpenes and linalyl acetate, some sesquiterpenes, diterpenes, and carotenoids and phytol. The mevalonate pathway, operating in the cytosol, gives rise to triterpenes, sterols, and most sesquiterpenes.

[Modules complete in this genome]
C10-C20 isoprenoid biosynthesis, non-plant eukaryotes (M00367)
C5 isoprenoid biosynthesis, mevalonate pathway (M00095)

[Related pathways]
Glycolysis / Gluconeogenesis; Steroid biosynthesis; Ubiquinone and other terpenoid-quinone biosynthesis; Cysteine and methionine metabolism; N-Glycan biosynthesis
